Organism: Secale cereale
Source: MapMan bin assignment (PLAZA 5.0)

Genes assigned to this bin (3):
- GWHGASIY001582
- GWHGASIY019025
- GWHGASIY001478

MapMan bin: Protein biosynthesis > ribosome biogenesis > large ribosomal subunit (LSU) > LSU proteome > component RPL10
Identifier: 17.1.2.1.9
Parent bin: Protein biosynthesis > ribosome biogenesis > large ribosomal subunit (LSU) > LSU proteome
